Organism: Amycolatopsis camponoti. Proteins placed by automatic annotation (unreviewed entries).

Sub-pathway: AMP from ADP
Step 1 of 1: adenylate kinase (EC 2.7.4.3). Genes: adk (AA23TX_09097, A0A6I8M8V8)
  AMP + ATP = 2 ADP [RHEA:12973]

Sub-pathway: AMP from adenine
Step 1 of 1: adenine phosphoribosyltransferase (EC 2.4.2.7). Genes: apt (AA23TX_09719, A0A6I8M7Q3)
  AMP + diphosphate = 5-phospho-alpha-D-ribose 1-diphosphate + adenine [RHEA:16609]

Pathway: AMP biosynthesis via salvage pathway (purine metabolism) in Amycolatopsis camponoti.
